Pathway: Fatty acid biosynthesis - Agrobacterium larrymoorei
KEGG pathway alf00061
Organism: Agrobacterium larrymoorei (Prokaryotes > Bacteria > Alphaproteobacteria > Agrobacterium)
Genes are placed on KEGG's reference pathway by orthology. The organism may not use every step.
Class: Metabolism > Lipid metabolism

Fatty acid biosynthesis, elongation (module M00083, complete in this genome)
1. Acetyl-[acyl-carrier protein] + Malonyl-[acyl-carrier protein] => Acetoacetyl-[acp]. Acetyl-[acyl-carrier protein] + Malonyl-[acyl-carrier protein] <=> Acetoacetyl-[acp] + CO2 + Acyl-carrier protein (R04355, EC 2.3.1.179, 2.3.1.41). Catalysed by 3-oxoacyl-[acyl-carrier-protein] synthase I: fabB (CFBP5473_00095); 3-oxoacyl-[acyl-carrier-protein] synthase II: CFBP5473_09595, CFBP5473_09600, fabF (CFBP5473_09885).
2. Acetoacetyl-[acp] <=> (3R)-3-Hydroxybutanoyl-[acyl-carrier protein]. (3R)-3-Hydroxybutanoyl-[acyl-carrier protein] + NADP+ <=> Acetoacetyl-[acp] + NADPH + H+ (R04533, EC 1.1.1.100). Catalysed by 3-oxoacyl-[acyl-carrier protein] reductase: CFBP5473_24845, fabG (CFBP5473_09895), CFBP5473_15050, CFBP5473_10510, CFBP5473_04780.
3. (3R)-3-Hydroxybutanoyl-[acyl-carrier protein] <=> But-2-enoyl-[acyl-carrier protein]. (3R)-3-Hydroxybutanoyl-[acyl-carrier protein] <=> But-2-enoyl-[acyl-carrier protein] + H2O (R04428, EC 4.2.1.59). Catalysed by 3-hydroxyacyl-[acyl-carrier protein] dehydratase / trans-2-decenoyl-[acyl-carrier protein] isomerase: fabA (CFBP5473_00100); 3-hydroxyacyl-[acyl-carrier-protein] dehydratase: CFBP5473_09605, fabZ (CFBP5473_07265).
4. But-2-enoyl-[acyl-carrier protein] <=> Butyryl-[acp]. Butyryl-[acp] + NAD+ <=> But-2-enoyl-[acyl-carrier protein] + NADH + H+ (R04429, EC 1.3.1.9). Catalysed by enoyl-[acyl-carrier protein] reductase I: fabI (CFBP5473_11890), fabI (CFBP5473_00090). Alternatively: Butyryl-[acp] + NADP+ <=> But-2-enoyl-[acyl-carrier protein] + NADPH + H+ (R04430, EC 1.3.1.10). Catalysed by enoyl-[acyl-carrier protein] reductase I: fabI.
5. Butyryl-[acp] + Malonyl-[acyl-carrier protein] => 3-Oxohexanoyl-[acp]. Butyryl-[acp] + Malonyl-[acyl-carrier protein] <=> 3-Oxohexanoyl-[acp] + CO2 + Acyl-carrier protein (R04952, EC 2.3.1.179, 2.3.1.41). Catalysed by 3-oxoacyl-[acyl-carrier-protein] synthase I: fabB; 3-oxoacyl-[acyl-carrier-protein] synthase II: CFBP5473_09595, CFBP5473_09600, fabF.
6. 3-Oxohexanoyl-[acp] <=> (3R)-3-Hydroxyhexanoyl-[acyl-carrier protein]. (3R)-3-Hydroxyhexanoyl-[acyl-carrier protein] + NADP+ <=> 3-Oxohexanoyl-[acp] + NADPH + H+ (R04953, EC 1.1.1.100). Catalysed by 3-oxoacyl-[acyl-carrier protein] reductase: CFBP5473_24845, fabG, CFBP5473_15050, CFBP5473_10510, CFBP5473_04780.
7. (3R)-3-Hydroxyhexanoyl-[acyl-carrier protein] <=> trans-Hex-2-enoyl-[acp]. (3R)-3-Hydroxyhexanoyl-[acyl-carrier protein] <=> trans-Hex-2-enoyl-[acp] + H2O (R04954, EC 4.2.1.59). Catalysed by 3-hydroxyacyl-[acyl-carrier protein] dehydratase / trans-2-decenoyl-[acyl-carrier protein] isomerase: fabA; 3-hydroxyacyl-[acyl-carrier-protein] dehydratase: CFBP5473_09605, fabZ.
8. trans-Hex-2-enoyl-[acp] <=> Hexanoyl-[acp]. Hexanoyl-[acp] + NAD+ <=> trans-Hex-2-enoyl-[acp] + NADH + H+ (R04955, EC 1.3.1.9). Catalysed by enoyl-[acyl-carrier protein] reductase I: fabI. Alternatively: Hexanoyl-[acp] + NADP+ <=> trans-Hex-2-enoyl-[acp] + NADPH + H+ (R04956, EC 1.3.1.10). Catalysed by enoyl-[acyl-carrier protein] reductase I: fabI.
9. Hexanoyl-[acp] + Malonyl-[acyl-carrier protein] => 3-Oxooctanoyl-[acp]. Hexanoyl-[acp] + Malonyl-[acyl-carrier protein] <=> 3-Oxooctanoyl-[acp] + CO2 + Acyl-carrier protein (R04957, EC 2.3.1.179, 2.3.1.41). Catalysed by 3-oxoacyl-[acyl-carrier-protein] synthase I: fabB; 3-oxoacyl-[acyl-carrier-protein] synthase II: CFBP5473_09595, CFBP5473_09600, fabF.
10. 3-Oxooctanoyl-[acp] <=> (3R)-3-Hydroxyoctanoyl-[acyl-carrier protein]. (3R)-3-Hydroxyoctanoyl-[acyl-carrier protein] + NADP+ <=> 3-Oxooctanoyl-[acp] + NADPH + H+ (R04536, EC 1.1.1.100). Catalysed by 3-oxoacyl-[acyl-carrier protein] reductase: CFBP5473_24845, fabG, CFBP5473_15050, CFBP5473_10510, CFBP5473_04780.
11. (3R)-3-Hydroxyoctanoyl-[acyl-carrier protein] <=> trans-Oct-2-enoyl-[acp]. (3R)-3-Hydroxyoctanoyl-[acyl-carrier protein] <=> trans-Oct-2-enoyl-[acp] + H2O (R04537, EC 4.2.1.59). Catalysed by 3-hydroxyacyl-[acyl-carrier protein] dehydratase / trans-2-decenoyl-[acyl-carrier protein] isomerase: fabA; 3-hydroxyacyl-[acyl-carrier-protein] dehydratase: CFBP5473_09605, fabZ.
12. trans-Oct-2-enoyl-[acp] <=> Octanoyl-[acp]. Octanoyl-[acp] + NAD+ <=> trans-Oct-2-enoyl-[acp] + NADH + H+ (R04958, EC 1.3.1.9). Catalysed by enoyl-[acyl-carrier protein] reductase I: fabI. Alternatively: Octanoyl-[acp] + NADP+ <=> trans-Oct-2-enoyl-[acp] + NADPH + H+ (R04959, EC 1.3.1.10). Catalysed by enoyl-[acyl-carrier protein] reductase I: fabI.
13. Octanoyl-[acp] + Malonyl-[acyl-carrier protein] => 3-Oxodecanoyl-[acp]. Octanoyl-[acp] + Malonyl-[acyl-carrier protein] <=> 3-Oxodecanoyl-[acp] + CO2 + Acyl-carrier protein (R04960, EC 2.3.1.179, 2.3.1.41). Catalysed by 3-oxoacyl-[acyl-carrier-protein] synthase I: fabB; 3-oxoacyl-[acyl-carrier-protein] synthase II: CFBP5473_09595, CFBP5473_09600, fabF.
14. 3-Oxodecanoyl-[acp] <=> (3R)-3-Hydroxydecanoyl-[acyl-carrier protein]. (3R)-3-Hydroxydecanoyl-[acyl-carrier protein] + NADP+ <=> 3-Oxodecanoyl-[acp] + NADPH (R04534, EC 1.1.1.100). Catalysed by 3-oxoacyl-[acyl-carrier protein] reductase: CFBP5473_24845, fabG, CFBP5473_15050, CFBP5473_10510, CFBP5473_04780.
15. (3R)-3-Hydroxydecanoyl-[acyl-carrier protein] <=> trans-Dec-2-enoyl-[acp]. (3R)-3-Hydroxydecanoyl-[acyl-carrier protein] <=> trans-Dec-2-enoyl-[acp] + H2O (R04535, EC 4.2.1.59). Catalysed by 3-hydroxyacyl-[acyl-carrier protein] dehydratase / trans-2-decenoyl-[acyl-carrier protein] isomerase: fabA; 3-hydroxyacyl-[acyl-carrier-protein] dehydratase: CFBP5473_09605, fabZ.
16. trans-Dec-2-enoyl-[acp] <=> Decanoyl-[acp]. Decanoyl-[acp] + NAD+ <=> trans-Dec-2-enoyl-[acp] + NADH + H+ (R04961, EC 1.3.1.9). Catalysed by enoyl-[acyl-carrier protein] reductase I: fabI. Alternatively: Decanoyl-[acp] + NADP+ <=> trans-Dec-2-enoyl-[acp] + NADPH + H+ (R04962, EC 1.3.1.10). Catalysed by enoyl-[acyl-carrier protein] reductase I: fabI.
17. Decanoyl-[acp] + Malonyl-[acyl-carrier protein] => 3-Oxododecanoyl-[acp]. Decanoyl-[acp] + Malonyl-[acyl-carrier protein] <=> 3-Oxododecanoyl-[acp] + CO2 + Acyl-carrier protein (R04963, EC 2.3.1.179, 2.3.1.41). Catalysed by 3-oxoacyl-[acyl-carrier-protein] synthase I: fabB; 3-oxoacyl-[acyl-carrier-protein] synthase II: CFBP5473_09595, CFBP5473_09600, fabF.
18. 3-Oxododecanoyl-[acp] <=> (3R)-3-Hydroxydodecanoyl-[acyl-carrier protein]. (3R)-3-Hydroxydodecanoyl-[acyl-carrier protein] + NADP+ <=> 3-Oxododecanoyl-[acp] + NADPH + H+ (R04964, EC 1.1.1.100). Catalysed by 3-oxoacyl-[acyl-carrier protein] reductase: CFBP5473_24845, fabG, CFBP5473_15050, CFBP5473_10510, CFBP5473_04780.
19. (3R)-3-Hydroxydodecanoyl-[acyl-carrier protein] <=> trans-Dodec-2-enoyl-[acp]. (3R)-3-Hydroxydodecanoyl-[acyl-carrier protein] <=> trans-Dodec-2-enoyl-[acp] + H2O (R04965, EC 4.2.1.59). Catalysed by 3-hydroxyacyl-[acyl-carrier protein] dehydratase / trans-2-decenoyl-[acyl-carrier protein] isomerase: fabA; 3-hydroxyacyl-[acyl-carrier-protein] dehydratase: CFBP5473_09605, fabZ.
20. trans-Dodec-2-enoyl-[acp] <=> Dodecanoyl-[acyl-carrier protein]. Dodecanoyl-[acyl-carrier protein] + NAD+ <=> trans-Dodec-2-enoyl-[acp] + NADH + H+ (R04724, EC 1.3.1.9). Catalysed by enoyl-[acyl-carrier protein] reductase I: fabI. Alternatively: Dodecanoyl-[acyl-carrier protein] + NADP+ <=> trans-Dodec-2-enoyl-[acp] + NADPH + H+ (R04725, EC 1.3.1.10). Catalysed by enoyl-[acyl-carrier protein] reductase I: fabI.
21. Dodecanoyl-[acyl-carrier protein] + Malonyl-[acyl-carrier protein] => 3-Oxotetradecanoyl-[acp]. Dodecanoyl-[acyl-carrier protein] + Malonyl-[acyl-carrier protein] <=> 3-Oxotetradecanoyl-[acp] + CO2 + Acyl-carrier protein (R04726, EC 2.3.1.179, 2.3.1.41). Catalysed by 3-oxoacyl-[acyl-carrier-protein] synthase I: fabB; 3-oxoacyl-[acyl-carrier-protein] synthase II: CFBP5473_09595, CFBP5473_09600, fabF.
22. 3-Oxotetradecanoyl-[acp] <=> (3R)-3-Hydroxytetradecanoyl-[acyl-carrier protein]. (3R)-3-Hydroxytetradecanoyl-[acyl-carrier protein] + NADP+ <=> 3-Oxotetradecanoyl-[acp] + NADPH + H+ (R04566, EC 1.1.1.100). Catalysed by 3-oxoacyl-[acyl-carrier protein] reductase: CFBP5473_24845, fabG, CFBP5473_15050, CFBP5473_10510, CFBP5473_04780.
23. (3R)-3-Hydroxytetradecanoyl-[acyl-carrier protein] <=> trans-Tetradec-2-enoyl-[acp]. (3R)-3-Hydroxytetradecanoyl-[acyl-carrier protein] <=> trans-Tetradec-2-enoyl-[acp] + H2O (R04568, EC 4.2.1.59). Catalysed by 3-hydroxyacyl-[acyl-carrier protein] dehydratase / trans-2-decenoyl-[acyl-carrier protein] isomerase: fabA; 3-hydroxyacyl-[acyl-carrier-protein] dehydratase: CFBP5473_09605, fabZ.
24. trans-Tetradec-2-enoyl-[acp] <=> Tetradecanoyl-[acp]. Tetradecanoyl-[acp] + NAD+ <=> trans-Tetradec-2-enoyl-[acp] + NADH + H+ (R04966, EC 1.3.1.9). Catalysed by enoyl-[acyl-carrier protein] reductase I: fabI. Alternatively: Tetradecanoyl-[acp] + NADP+ <=> trans-Tetradec-2-enoyl-[acp] + NADPH + H+ (R04967, EC 1.3.1.10). Catalysed by enoyl-[acyl-carrier protein] reductase I: fabI.
25. Tetradecanoyl-[acp] + Malonyl-[acyl-carrier protein] => 3-Oxohexadecanoyl-[acp]. Tetradecanoyl-[acp] + Malonyl-[acyl-carrier protein] <=> 3-Oxohexadecanoyl-[acp] + CO2 + Acyl-carrier protein (R04968, EC 2.3.1.179, 2.3.1.41). Catalysed by 3-oxoacyl-[acyl-carrier-protein] synthase I: fabB; 3-oxoacyl-[acyl-carrier-protein] synthase II: CFBP5473_09595, CFBP5473_09600, fabF.
26. 3-Oxohexadecanoyl-[acp] <=> (3R)-3-Hydroxypalmitoyl-[acyl-carrier protein]. (3R)-3-Hydroxypalmitoyl-[acyl-carrier protein] + NADP+ <=> 3-Oxohexadecanoyl-[acp] + NADPH + H+ (R04543, EC 1.1.1.100). Catalysed by 3-oxoacyl-[acyl-carrier protein] reductase: CFBP5473_24845, fabG, CFBP5473_15050, CFBP5473_10510, CFBP5473_04780.
27. (3R)-3-Hydroxypalmitoyl-[acyl-carrier protein] <=> trans-Hexadec-2-enoyl-[acp]. (3R)-3-Hydroxypalmitoyl-[acyl-carrier protein] <=> trans-Hexadec-2-enoyl-[acp] + H2O (R04544, EC 4.2.1.59). Catalysed by 3-hydroxyacyl-[acyl-carrier protein] dehydratase / trans-2-decenoyl-[acyl-carrier protein] isomerase: fabA; 3-hydroxyacyl-[acyl-carrier-protein] dehydratase: CFBP5473_09605, fabZ.
28. trans-Hexadec-2-enoyl-[acp] <=> Hexadecanoyl-[acp]. Hexadecanoyl-[acp] + NAD+ <=> trans-Hexadec-2-enoyl-[acp] + NADH + H+ (R04969, EC 1.3.1.9). Catalysed by enoyl-[acyl-carrier protein] reductase I: fabI. Alternatively: Hexadecanoyl-[acp] + NADP+ <=> trans-Hexadec-2-enoyl-[acp] + NADPH + H+ (R04970, EC 1.3.1.10). Catalysed by enoyl-[acyl-carrier protein] reductase I: fabI.

Fatty acid biosynthesis, initiation (module M00082, complete in this genome)
1. Acetyl-CoA <=> Malonyl-CoA. ATP + Acetyl-CoA + HCO3- <=> ADP + Orthophosphate + Malonyl-CoA (R00742, EC 6.4.1.2). Catalysed by acetyl-CoA carboxylase, biotin carboxylase subunit: accC (CFBP5473_08915), CFBP5473_21650; acetyl-CoA carboxylase carboxyl transferase subunit alpha: CFBP5473_18205; acetyl-CoA carboxylase carboxyl transferase subunit beta: CFBP5473_01130; acetyl-CoA carboxylase biotin carboxyl carrier protein: CFBP5473_08910, CFBP5473_21645; acetyl-CoA/propionyl-CoA/long-chain acyl-CoA carboxylase, biotin carboxylase, biotin carboxyl carrier protein: CFBP5473_15480.
2. Malonyl-CoA => Malonyl-[acyl-carrier protein]. Malonyl-CoA + Acyl-carrier protein <=> CoA + Malonyl-[acyl-carrier protein] (R01626, EC 2.3.1.39). Catalysed by [acyl-carrier-protein] S-malonyltransferase: fabD (CFBP5473_09900).
3. From the substrate of step 1: Acetyl-CoA => Acetyl-[acyl-carrier protein]. Reaction R01624. No gene is listed for this step.
4. Acetyl-[acyl-carrier protein] + Malonyl-[acyl-carrier protein] => Acetoacetyl-[acp]. Reaction R04355 (fabB, CFBP5473_09595, CFBP5473_09600, fabF), as in step 1 of module M00083.
Alternative to steps 3-4: Acetyl-CoA + Malonyl-[acyl-carrier protein] => Acetoacetyl-[acp]. Acetyl-CoA + Malonyl-[acyl-carrier protein] <=> Acetoacetyl-[acp] + CoA + CO2 (R10707, EC 2.3.1.180). Catalysed by 3-oxoacyl-[acyl-carrier-protein] synthase III: CFBP5473_09730.

Further reactions
Hexadecanoic acid => Palmitoyl-CoA. ATP + Hexadecanoic acid + CoA <=> AMP + Palmitoyl-CoA + Diphosphate (R01280, EC 6.2.1.3). Catalysed by long-chain-fatty-acid---CoA ligase: CFBP5473_13895.
Acyl-[acyl-carrier protein] + Malonyl-[acyl-carrier protein] => 3-Oxoacyl-[acyl-carrier protein]. Acyl-[acyl-carrier protein] + Malonyl-[acyl-carrier protein] <=> 3-Oxoacyl-[acyl-carrier protein] + CO2 + Acyl-carrier protein (R02768, EC 2.3.1.179, 2.3.1.41). Catalysed by 3-oxoacyl-[acyl-carrier-protein] synthase I: fabB; 3-oxoacyl-[acyl-carrier-protein] synthase II: CFBP5473_09595, CFBP5473_09600, fabF.
3-Oxoacyl-[acyl-carrier protein] <=> (3R)-3-Hydroxyacyl-[acyl-carrier protein]. (3R)-3-Hydroxyacyl-[acyl-carrier protein] + NADP+ <=> 3-Oxoacyl-[acyl-carrier protein] + NADPH + H+ (R02767, EC 1.1.1.100). Catalysed by 3-oxoacyl-[acyl-carrier protein] reductase: CFBP5473_24845, fabG, CFBP5473_15050, CFBP5473_10510, CFBP5473_04780.
(3R)-3-Hydroxyacyl-[acyl-carrier protein] <=> trans-2,3-Dehydroacyl-[acyl-carrier protein]. (3R)-3-Hydroxyacyl-[acyl-carrier protein] <=> trans-2,3-Dehydroacyl-[acyl-carrier protein] + H2O (R10208, EC 4.2.1.59). Catalysed by 3-hydroxyacyl-[acyl-carrier protein] dehydratase / trans-2-decenoyl-[acyl-carrier protein] isomerase: fabA; 3-hydroxyacyl-[acyl-carrier-protein] dehydratase: CFBP5473_09605, fabZ.
trans-2,3-Dehydroacyl-[acyl-carrier protein] <=> Acyl-[acyl-carrier protein]. Acyl-[acyl-carrier protein] + NAD+ <=> trans-2,3-Dehydroacyl-[acyl-carrier protein] + NADH + H+ (R01403, EC 1.3.1.9). Catalysed by enoyl-[acyl-carrier protein] reductase I: fabI.
trans-2,3-Dehydroacyl-[acyl-carrier protein] <=> Acyl-[acyl-carrier protein]. Acyl-[acyl-carrier protein] + NADP+ <=> trans-2,3-Dehydroacyl-[acyl-carrier protein] + NADPH + H+ (R01404, EC 1.3.1.10). Catalysed by enoyl-[acyl-carrier protein] reductase I: fabI.
Hexadecanoyl-[acp] + Malonyl-[acyl-carrier protein] => 3-Oxostearoyl-[acp]. Hexadecanoyl-[acp] + Malonyl-[acyl-carrier protein] <=> 3-Oxostearoyl-[acp] + Acyl-carrier protein + CO2 (R07762, EC 2.3.1.179, 2.3.1.41). Catalysed by 3-oxoacyl-[acyl-carrier-protein] synthase I: fabB; 3-oxoacyl-[acyl-carrier-protein] synthase II: CFBP5473_09595, CFBP5473_09600, fabF.
3-Oxostearoyl-[acp] <=> (3R)-3-Hydroxyoctadecanoyl-[acyl-carrier protein]. 3-Oxostearoyl-[acp] + NADPH + H+ <=> (3R)-3-Hydroxyoctadecanoyl-[acyl-carrier protein] + NADP+ (R07763, EC 1.1.1.100). Catalysed by 3-oxoacyl-[acyl-carrier protein] reductase: CFBP5473_24845, fabG, CFBP5473_15050, CFBP5473_10510, CFBP5473_04780.
(3R)-3-Hydroxyoctadecanoyl-[acyl-carrier protein] <=> (2E)-Octadecenoyl-[acp]. (3R)-3-Hydroxyoctadecanoyl-[acyl-carrier protein] <=> (2E)-Octadecenoyl-[acp] + H2O (R07764, EC 2.3.1.-, 4.2.1.-). Catalysed by 3-hydroxyacyl-[acyl-carrier-protein] dehydratase: CFBP5473_09605, fabZ.
(2E)-Octadecenoyl-[acp] <=> Octadecanoyl-[acyl-carrier protein]. (2E)-Octadecenoyl-[acp] + NADH + H+ <=> Octadecanoyl-[acyl-carrier protein] + NAD+ (R07765, EC 1.3.1.9). Catalysed by enoyl-[acyl-carrier protein] reductase I: fabI.
trans-Dec-2-enoyl-[acp] <=> cis-Dec-3-enoyl-[acp] (R07639, EC 5.3.3.14). Catalysed by 3-hydroxyacyl-[acyl-carrier protein] dehydratase / trans-2-decenoyl-[acyl-carrier protein] isomerase: fabA.
Long-chain fatty acid => Long-chain acyl-CoA. ATP + Long-chain fatty acid + CoA <=> AMP + Diphosphate + Long-chain acyl-CoA (R00390, EC 6.2.1.3). Catalysed by long-chain-fatty-acid---CoA ligase: CFBP5473_13895.

Other genes on the map
CFBP5473_09890: acyl carrier protein [K02078]
CFBP5473_22595: acyl carrier protein [K02078]

Modules complete in this genome
beta-Oxidation, acyl-CoA synthesis (M00086)
Fatty acid biosynthesis, initiation (M00082)
Fatty acid biosynthesis, elongation (M00083)
